External stimuli response > temperature > sensing and signalling > thermomorphogenesis regulation > MAP4K-type accessory protein kinase (TOI4/5)
Lotus japonicus, MapMan bin assignment (MapMan store resource 543)

Identifier: 26.4.1.4.2
Parent bin: External stimuli response > temperature > sensing and signalling > thermomorphogenesis regulation

Genes assigned to this bin (2):
- lotjagi5g1v0199900
- lotjagi6g1v0033700
